N-acetylmuramate degradation in Bacteroides caccae CL03T12C61

Class: Amino-sugar metabolism. Proteins placed by automatic annotation (unreviewed entries).

Member: N-acetylmuramic acid 6-phosphate etherase (EC 4.2.1.126). Genes: murQ (HMPREF1061_03528, I8UTB7)
  N-acetyl-D-muramate 6-phosphate + H2O = N-acetyl-D-glucosamine 6-phosphate + (R)-lactate [RHEA:26410]
